Nucleotide excision repair - Marinobacter similis
KEGG pathway msx03420
Organism: Marinobacter similis (Prokaryotes > Bacteria > other Gammaproteobacteria > Marinobacter)
Derived from the reference map by orthology, which does not show that the pathway is active here.
Class: Genetic Information Processing > Replication and repair

[Genes]
* AU14_13510: excinuclease ABC subunit A [K03701]
* AU14_07865: helicase UvrD [K03657; EC 5.6.2.4]
* AU14_06800: ATP-dependent DNA helicase [K10844; EC 5.6.2.3]
